L-threonine degradation via oxydo-reductase pathway in Pantoea rodasii

Class: Amino-acid degradation. Proteins placed by automatic annotation (unreviewed entries).

Sub-pathway: glycine from L-threonine
Step 1 of 2: L-threonine 3-dehydrogenase (EC 1.1.1.103). Genes: tdh (PRCB_12545, A0A2M9WCD4)
  L-threonine + NAD(+) = (2S)-2-amino-3-oxobutanoate + NADH + H(+) [RHEA:13161]
Step 2 of 2: glycine C-acetyltransferase (EC 2.3.1.29). Genes: kbl (PRCB_12540, A0A2M9WCD2)
  glycine + acetyl-CoA = (2S)-2-amino-3-oxobutanoate + CoA [RHEA:20736]
